L-arabinose degradation via L-ribulose in Saliterribacillus persicus

Class: Carbohydrate degradation. Proteins placed by automatic annotation (unreviewed entries).

Sub-pathway: D-xylulose 5-phosphate from L-arabinose (bacterial route)
Step 1 of 3: L-arabinose isomerase (EC 5.3.1.4). Genes: araA (DFR57_10234, A0A368YAN3)
  beta-L-arabinopyranose = L-ribulose [RHEA:14821]
Step 2 of 3: ribulokinase (EC 2.7.1.16). Genes: araB (DFR57_10235, A0A368Y916)
  L-ribulose + ATP = L-ribulose 5-phosphate + ADP + H(+) [RHEA:22072]
  D-ribulose + ATP = D-ribulose 5-phosphate + ADP + H(+) [RHEA:17601]
